Organism: Marchantia polymorpha
Source: MapMan bin assignment (MapMan store resource 538)

Genes assigned to this bin (1):
- yp_009479622.1

MapMan bin: Photosynthesis > photophosphorylation > chlororespiration > NADH dehydrogenase-like (NDH) complex > membrane subcomplex M > component NdhC
Identifier: 1.1.8.1.1.3
Parent bin: Photosynthesis > photophosphorylation > chlororespiration > NADH dehydrogenase-like (NDH) complex > membrane subcomplex M
